Organism: Catellatospora chokoriensis. Proteins placed by automatic annotation (unreviewed entries).

Member: galactokinase (EC 2.7.1.6). Genes: galK (Cch02nite_24490, A0A8J3NQK2)
  alpha-D-galactose + ATP = alpha-D-galactose 1-phosphate + ADP + H(+) [RHEA:13553]
Member: UDP-glucose--hexose-1-phosphate uridylyltransferase (EC 2.7.7.12). Genes: galT (Cch02nite_19590, A0A8J3K0L4)
  alpha-D-galactose 1-phosphate + UDP-alpha-D-glucose = alpha-D-glucose 1-phosphate + UDP-alpha-D-galactose [RHEA:13989]
Member: UDP-glucose 4-epimerase (EC 5.1.3.2). Genes: Cch02nite_36390 (A0A8J3K3T8), Cch02nite_24480 (A0A8J3K5P8)
  UDP-alpha-D-glucose = UDP-alpha-D-galactose [RHEA:22168]

Pathway: galactose metabolism (carbohydrate metabolism) in Catellatospora chokoriensis.
